Biosynthesis of vancomycin group antibiotics in Burkholderia phytofirmans (strain DSM 17436 / PsJN)
Subsystem of Path2Models BMID000000140786, a genome-scale metabolic model of Burkholderia phytofirmans (strain DSM 17436 / PsJN). It holds 1 reaction and 3 genes.
The model assigns no subsystems; reactions are grouped by the KEGG pathway of their KEGG reaction, so a group may be only a fragment of its pathway. Arrows are two-way because the pipeline did not curate directions.

- H2O + dTDP-4-dehydro-6-deoxy-alpha-D-glucose <=> dTDP-alpha-D-glucose in the intracellular. dTDPglucose 4,6-hydro-lyase (EC 4.2.1.46), encoded by Bphyt_0878 or MetaCyc_GJEX_6327_MONOMER or MetaCyc_GJEX_882_MONOMER. KEGG R06513.

Genes: Bphyt_0878, MetaCyc_GJEX_6327_MONOMER, MetaCyc_GJEX_882_MONOMER